Glyoxylate cycle in Pseudomonas laurentiana

Class: Carbohydrate metabolism. Proteins placed by automatic annotation (unreviewed entries).

Sub-pathway: (S)-malate from isocitrate
Step 2 of 2: malate synthase (EC 2.3.3.9). Genes: glcB (G3O07_12795, A0A6I5RQG9)
  glyoxylate + acetyl-CoA + H2O = (S)-malate + CoA + H(+) [RHEA:18181]
